A KEGG organism pathway
Organism: Betta splendens (Siamese fighting fish) (Eukaryotes > Animals > Fishes > other Teleostei)
The steps and any description are KEGG's general ones. This genome's genes are matched to them by orthology.

Interactions and regulation (reference wiring, genes placed by orthology):
  Key: -> activation, -| inhibition, => induced expression, =| repressed expression, --- binding, -+- dissociation, ..> indirect effect, -/- lost interaction, ... state change.
  egf -> egfra/114853312 [EGFR]
  egfra/114853312 [EGFR] -> plcg1 group (plcg1, 114854549 [PLCG1], 114857550 [PLCG2], 114857551 [PLCG2]); stat5a/114845404 [STAT5B]; crkl/crk/114869270 [CRK]; shc1/shc2/shc3 (phosphorylation)
  egfra/114853312 [EGFR] -> src/114855378 [SRC]; grb2b
  plcg1 group is linked to camk2d1 group (camk2d1, camk2g2, camk2b1, camk2d2, camk2b2, camk2a, 114845658 [CAMK2]) via D-myo-Inositol 1,4,5-trisphosphate
  plcg1 group is linked to prkcaa group (prkcaa, prkcab, prkcg, 114852795 [PRKCB], 114860819 [PRKCB]) via Diacylglycerol
  src/114855378 [SRC] -> ptk2aa/114842523 [PTK2] (phosphorylation)
  crkl/crk/114869270 [CRK] -> abl1/abl2
  shc1/shc2/shc3 -> grb2b
  grb2b -> sos2/114857221 [SOS]
  sos2/114857221 [SOS] -> kras/114857388 [HRAS]/zgc:55558
  kras/114857388 [HRAS]/zgc:55558 -> braf/raf1a/araf
  braf/raf1a/araf -> map2k1/map2k2b/map2k2a (phosphorylation)
  map2k1/map2k2b/map2k2a -> mapk3/mapk1 (phosphorylation)
  mapk3/mapk1 -> myca/mych; elk1 (phosphorylation)
  grb2b -> gab1/114868112 [GAB1]
  gab1/114868112 [GAB1] -> pik3cd group (pik3cd, pik3cb, pik3r2, pik3r3b, pik3r1, 114844354 [PIK3CA_B_D], 114853447 [PIK3CA_B_D], 114844064 [PIK3R1_2_3], 114854785 [PIK3R1_2_3], 114861410 [PIK3R1_2_3])
  pik3cd group is linked to akt3a group (akt3a, akt1, akt3b, akt2, 114869279 [AKT]) via Phosphatidylinositol-3,4,5-trisphosphate
  akt3a group -> mtor (phosphorylation)
  akt3a group -| badb; gsk3ba; cdkn1bb/cdkn1ba; cdkn1a/cdkn1d (phosphorylation)
  mtor -> rps6kb1b/rps6kb1a/114851687 [RPS6KB] (phosphorylation)
  mtor -| eif4ebp1/114866513 [EIF4EBP1] (phosphorylation)
  egfra/114853312 [EGFR] -> plcg1 group; cbl/cblb/114869982 [CBL]; stat5a/114845404 [STAT5B]; crkl/crk/114869270 [CRK] (phosphorylation)
  egfra/114853312 [EGFR] -> src/114855378 [SRC]; grb2b
  egfra/114853312 [EGFR] ..> nck1b/nck2a
  nck1b/nck2a -> pak1 group (pak1, pak2b, pak5, pak6b, 114848280 [PAK2], 114848975 [PAK2], 114869052 [PAK3], 114848879 [PAK6])
  pak1 group ..> map2k4b/map2k4a/map2k7
  map2k4b/map2k4a/map2k7 -> mapk8a group (mapk8a, mapk8b, mapk9, mapk10) (phosphorylation)
  mapk8a group -> jun/june/114844877 [JUN]; elk1 (phosphorylation)
  tgfa -> egfra/114853312 [EGFR]
  btc -> egfra/114853312 [EGFR]; 114843967 [ERBB4]/114847230 [ERBB4]
  114843967 [ERBB4]/114847230 [ERBB4] -> shc1/shc2/shc3 (phosphorylation)
  114843967 [ERBB4]/114847230 [ERBB4] -> grb2b; pik3cd group
  114843967 [ERBB4]/114847230 [ERBB4] -> stat5a/114845404 [STAT5B] (phosphorylation)
  114864762 [HBEGF] -> egfra/114853312 [EGFR]; 114843967 [ERBB4]/114847230 [ERBB4]
  114863052 [EREG] -> egfra/114853312 [EGFR]; 114843967 [ERBB4]/114847230 [ERBB4]
  erbb2 -> shc1/shc2/shc3 (phosphorylation)
  erbb2 -> grb2b
  nrg2b/nrg2a -> erbb3a/erbb3b; 114843967 [ERBB4]/114847230 [ERBB4]
  erbb3a/erbb3b -> pik3cd group
  the complex of erbb3a/erbb3b + erbb2 -> shc1/shc2/shc3 (phosphorylation)
  the complex of erbb3a/erbb3b + erbb2 -> grb2b
  nrg3b/114842176 [NRG3] -> 114843967 [ERBB4]/114847230 [ERBB4]
  114857148 [NRG4] -> 114843967 [ERBB4]/114847230 [ERBB4]
  the complex of 114843967 [ERBB4]/114847230 [ERBB4] + erbb2 -> shc1/shc2/shc3 (phosphorylation)
  the complex of 114843967 [ERBB4]/114847230 [ERBB4] + erbb2 -> grb2b; pik3cd group

Genes:
  114844354: phosphatidylinositol 4,5-bisphosphate 3-kinase catalytic subunit alpha isoform [K00922; EC 2.7.1.153]
  114853447: phosphatidylinositol 4,5-bisphosphate 3-kinase catalytic subunit alpha isoform-like isoform X1 [K00922; EC 2.7.1.153]
  pik3cd (114858572): phosphatidylinositol 4,5-bisphosphate 3-kinase catalytic subunit delta isoform isoform X1 [K00922; EC 2.7.1.153]
  pik3cb (114867958): phosphatidylinositol 4,5-bisphosphate 3-kinase catalytic subunit beta isoform [K00922; EC 2.7.1.153]
  114854549: 1-phosphatidylinositol 4,5-bisphosphate phosphodiesterase gamma-1-like isoform X1 [K01116; EC 3.1.4.11]
  plcg1 (114858475): 1-phosphatidylinositol 4,5-bisphosphate phosphodiesterase gamma-1 isoform X1 [K01116; EC 3.1.4.11]
  badb (114865679): BCL2 associated agonist of cell death b [K02158]
  114844064: phosphoinositide-3-kinase regulatory subunit alpha/beta/delta [K02649]
  pik3r2 (114845055): phosphatidylinositol 3-kinase regulatory subunit beta [K02649]
  pik3r3b (114854767): phosphoinositide-3-kinase, regulatory subunit 3b (gamma) isoform X1 [K02649]
  114854785: phosphoinositide-3-kinase regulatory subunit alpha/beta/delta [K02649]
  114861410: phosphoinositide-3-kinase regulatory subunit alpha/beta/delta [K02649]
  pik3r1 (114866713): phosphatidylinositol 3-kinase regulatory subunit alpha isoform X1 [K02649]
  prkcaa (114846545): protein kinase C, alpha, a isoform X3 [K02677; EC 2.7.11.13]
  prkcab (114860469): protein kinase C alpha type isoform X1 [K02677; EC 2.7.11.13]
  114857388: GTPase HRas [K02833]
  gsk3ba (114846883): glycogen synthase kinase-3 beta isoform X1 [K03083; EC 2.7.11.26]
  sos2 (114848630): son of sevenless homolog 2 [K03099]
  114857221: son of sevenless [K03099]
  egf (114864025): epidermal growth factor [K04357]
  egfra (114844700): epidermal growth factor receptor [K04361; EC 2.7.10.1]
  114853312: melanoma receptor tyrosine-protein kinase-like [K04361; EC 2.7.10.1]
  grb2b (114860300): growth factor receptor-bound protein 2b [K04364]
  braf (114861505): serine/threonine-protein kinase B-raf isoform X1 [K04365; EC 2.7.11.1]
  raf1a (114858281): raf-1 proto-oncogene, serine/threonine kinase a isoform X1 [K04366; EC 2.7.11.1]
  map2k1 (114857278): dual specificity mitogen-activated protein kinase kinase 1 isoform X1 [K04368; EC 2.7.12.2]
  map2k2b (114845208): dual specificity mitogen-activated protein kinase kinase 2b [K04369; EC 2.7.12.2]
  map2k2a (114853520): dual specificity mitogen-activated protein kinase kinase 2a [K04369; EC 2.7.12.2]
  mapk3 (114860359): mitogen-activated protein kinase 3 [K04371; EC 2.7.11.24]
  mapk1 (114861888): mitogen-activated protein kinase 1 isoform X1 [K04371; EC 2.7.11.24]
  elk1 (114858922): ETS domain-containing protein Elk-1 [K04375]
  myca (114854531): transcriptional regulator Myc-A isoform X1 [K04377]
  mych (114855486): myelocytomatosis oncogene homolog [K04377]
  pak1 (114867846): serine/threonine-protein kinase PAK 1 isoform X1 [K04409; EC 2.7.11.1]
  114848280: serine/threonine-protein kinase PAK 2-like [K04410; EC 2.7.11.1]
  114848975: serine/threonine-protein kinase PAK 2-like [K04410; EC 2.7.11.1]
  pak2b (114853257): serine/threonine-protein kinase PAK 2b [K04410; EC 2.7.11.1]
  map2k4b (114845946): dual specificity mitogen-activated protein kinase kinase 4b isoform X1 [K04430; EC 2.7.12.2]
  map2k4a (114860625): dual specificity mitogen-activated protein kinase kinase 4a isoform X2 [K04430; EC 2.7.12.2]
  map2k7 (114863852): dual specificity mitogen-activated protein kinase kinase 7 isoform X1 [K04431; EC 2.7.12.2]
  crkl (114867044): crk-like protein [K04438]
  crk (114867805): adapter molecule crk [K04438]
  114869270: C-crk adapter molecule crk [K04438]
  mapk8a (114841906): mitogen-activated protein kinase 8 isoform X1 [K04440; EC 2.7.11.24]
  mapk8b (114845408): mitogen-activated protein kinase 8 isoform X1 [K04440; EC 2.7.11.24]
  mapk9 (114864012): mitogen-activated protein kinase 9 isoform X1 [K04440; EC 2.7.11.24]
  mapk10 (114867198): mitogen-activated protein kinase 10 isoform X1 [K04440; EC 2.7.11.24]
  114844877: transcription factor Jun-like [K04448]
  jun (114854282): transcription factor AP-1 isoform X2 [K04448]
  june (114867319): junE proto-oncogene, AP-1 transcription factor subunit [K04448]
  akt3a (114841965): RAC-gamma serine/threonine-protein kinase isoform X1 [K04456; EC 2.7.11.1]
  akt1 (114848934): RAC-alpha serine/threonine-protein kinase [K04456; EC 2.7.11.1]
  akt3b (114862981): RAC-gamma serine/threonine-protein kinase [K04456; EC 2.7.11.1]
  akt2 (114868391): RAC-beta serine/threonine-protein kinase [K04456; EC 2.7.11.1]
  114869279: RAC-beta serine/threonine-protein kinase-like [K04456; EC 2.7.11.1]
  camk2d1 (114841850): calcium/calmodulin-dependent protein kinase type II delta 1 chain isoform X1 [K04515; EC 2.7.11.17]
  camk2g2 (114841916): calcium/calmodulin-dependent protein kinase type II subunit gamma isoform X1 [K04515; EC 2.7.11.17]
  114845658: calcium/calmodulin-dependent protein kinase type II subunit gamma-like isoform X1 [K04515; EC 2.7.11.17]
  camk2b1 (114861770): LOW QUALITY PROTEIN: calcium/calmodulin-dependent protein kinase (CaM kinase) II beta 1 [K04515; EC 2.7.11.17]
  camk2d2 (114866304): calcium/calmodulin-dependent protein kinase type II delta 2 chain isoform X1 [K04515; EC 2.7.11.17]
  camk2b2 (114866941): calcium/calmodulin-dependent protein kinase type II subunit beta isoform X1 [K04515; EC 2.7.11.17]
  camk2a (114868968): calcium/calmodulin-dependent protein kinase type II subunit alpha [K04515; EC 2.7.11.17]
  114851687: ribosomal protein S6 kinase beta-2-like isoform X1 [K04688; EC 2.7.11.1]
  rps6kb1b (114868250): ribosomal protein S6 kinase beta-1 [K04688; EC 2.7.11.1]
  rps6kb1a (114869494): ribosomal protein S6 kinase beta-1 [K04688; EC 2.7.11.1]
  cbl (114867979): E3 ubiquitin-protein ligase CBL [K04707; EC 2.3.2.27]
  114869982: E3 ubiquitin-protein ligase CBL-like isoform X1 [K04707; EC 2.3.2.27]
  erbb2 (114846056): receptor tyrosine-protein kinase erbB-2 [K05083; EC 2.7.10.1]
  erbb3a (114855500): receptor tyrosine-protein kinase erbB-3a isoform X1 [K05084; EC 2.7.10.1]
  erbb3b (114859178): receptor tyrosine-protein kinase erbB-3b isoform X1 [K05084; EC 2.7.10.1]
  114843967: receptor tyrosine-protein kinase erbB-4-like isoform X1 [K05085; EC 2.7.10.1]
  114847230: receptor tyrosine-protein kinase erbB-4-like isoform X1 [K05085; EC 2.7.10.1]
  nrg2b (114864796): neuregulin 2 [K05456]
  nrg2a (114869706): neuregulin 2 [K05456]
  114842176: neuregulin 3 [K05457]
  nrg3b (114846494): neuregulin 3 [K05457]
  114857148: neuregulin 4 [K05458]
  114855378: proto-oncogene tyrosine-protein kinase Src-like isoform X1 [K05704; EC 2.7.10.2]
  src (114858580): proto-oncogene tyrosine-protein kinase Src isoform X1 [K05704; EC 2.7.10.2]
  114842523: focal adhesion kinase 1-like isoform X1 [K05725; EC 2.7.10.2]
  ptk2aa (114865544): protein tyrosine kinase 2aa isoform X1 [K05725; EC 2.7.10.2]
  114869052: serine/threonine-protein kinase PAK 3 isoform X1 [K05733; EC 2.7.11.1]
  114848879: serine/threonine-protein kinase PAK 6 [K05735; EC 2.7.11.1]
  pak6b (114850147): serine/threonine-protein kinase PAK 6b [K05735; EC 2.7.11.1]
  pak5 (114849426): serine/threonine-protein kinase PAK 5 isoform X1 [K05736; EC 2.7.11.1]
  114857550: 1-phosphatidylinositol 4,5-bisphosphate phosphodiesterase gamma-2-like [K05859; EC 3.1.4.11]
  114857551: 1-phosphatidylinositol 4,5-bisphosphate phosphodiesterase gamma-2-like [K05859; EC 3.1.4.11]
  shc1 (114843588): SHC-transforming protein 1 isoform X1 [K06279]
  abl1 (114866570): tyrosine-protein kinase ABL1 isoform X1 [K06619; EC 2.7.10.2]
  cdkn1bb (114857106): cyclin-dependent kinase inhibitor 1B [K06624]
  cdkn1ba (114861503): cyclin-dependent kinase inhibitor 1B [K06624]
  cdkn1a (114856254): cyclin-dependent kinase inhibitor 1A [K06625]
  cdkn1d (114862126): cyclin-dependent kinase inhibitor 1A [K06625]
  mtor (114858796): serine/threonine-protein kinase mTOR [K07203; EC 2.7.11.1]
  eif4ebp1 (114862241): eukaryotic translation initiation factor 4E-binding protein 1 [K07205]
  114866513: eukaryotic translation initiation factor 4E binding protein 1 [K07205]
  nck1b (114853999): NCK adaptor protein 1 [K07365]
  kras (114856738): GTPase KRas isoform X2 [K07827]
  zgc:55558 (114860848): GTPase KRas [K07827]
  114864762: heparin-binding EGF-like growth factor [K08523]
  tgfa (114856313): transforming growth factor, alpha [K08774]
  araf (114845646): serine/threonine-protein kinase A-Raf [K08845; EC 2.7.11.1]
  abl2 (114853829): tyrosine-protein kinase ABL2 isoform X1 [K08887; EC 2.7.10.2]
  gab1 (114853968): GRB2-associated-binding protein 1 [K09593]
  114868112: GRB2-associated-binding protein 1 [K09593]
  btc (114866442): betacellulin [K09783]
  114863052: epiregulin [K09784]
  114845404: signal transducer and activator of transcription 5B-like [K11224]
  stat5a (114860995): signal transducer and activator of transcription 5A [K11224]
  shc2 (114854040): SHC-transforming protein 2 isoform X1 [K17447]
  shc3 (114866659): SHC-transforming protein 3 isoform X1 [K17448]
  114852795: protein kinase C beta type-like isoform X1 [K19662; EC 2.7.11.13]
  114860819: protein kinase C beta type isoform X1 [K19662; EC 2.7.11.13]
  prkcg (114843025): protein kinase C alpha type isoform X1 [K19663; EC 2.7.11.13]
  nck2a (114847596): NCK adaptor protein 2 [K19862]
  cblb (114869214): E3 ubiquitin-protein ligase CBL-B-B isoform X1 [K22517; EC 2.3.2.27]

Name of this pathway: ErbB signaling pathway - Betta splendens (Siamese fighting fish)
KEGG pathway bspl04012
Class: Environmental Information Processing > Signal transduction
